Glutathione redox reactions I

Organism: Rosa chinensis
Source: Plant Reactome R-RCH-1119437

Inferred computationally, by protein orthology, from the curated rice pathway; names of forms and residue numbers follow that pathway's proteins.

Parent pathway: Cofactor biosyntheses

Steps in order:

Reaction 1: glutathione peroxidase
H2O2 + 2 GSH → GSSG + 2 H2O
Takes place in: cytosol
Enzyme or catalyst: Glutathione peroxidase., glutathione peroxidase activity (EC 1.11.1.9)
Where:
  GSH = glutathionate(1-)
  GSSG = glutathione disulfide(2-)
  Glutathione peroxidase. = any of LOC121048756, LOC112169965, Homologues of glutathione peroxidase domain containing protein (LOC_OS04G46960.1), Homologues of glutathione peroxidase (LOC_OS11G18170.1)
  Homologues of glutathione peroxidase domain containing protein (LOC_OS04G46960.1) = any of LOC112179933, LOC112179859, LOC112179932
  Homologues of glutathione peroxidase (LOC_OS11G18170.1) = any of LOC112200648, RchiOBHm_Chr4g0400261
Leads to: step 2

Reaction 2: Glutathione-disulfide reductase
GSSG + NADPH + H+ → 2 GSH + NADP+
Takes place in: cytosol
Enzyme or catalyst: Glutathione-disulfide reductase., glutathione-disulfide reductase (NADPH) activity (EC 1.8.1.7)
Where:
  Glutathione-disulfide reductase. = any of LOC112197189, LOC112173104
Leads to: step 1

Participating genes (9): LOC112169965, LOC112173104, LOC112179859, LOC112179932, LOC112179933, LOC112197189, LOC112200648, LOC121048756, RchiOBHm_Chr4g0400261